Butanoate metabolism in Azotobacter chroococcum NCIMB 8003
Subsystem of EMBL GEMs Azotobacter chroococcum NCIMB 8003, a genome-scale metabolic model of Azotobacter chroococcum NCIMB 8003. It holds 3 reactions and 3 genes.
The model file names no subsystems; reactions are grouped by the subsystem or pathway that their identifiers have in BiGG, VMH, KEGG or MetaCyc, so a group may be only a fragment of its pathway.

1. R R  butanediol dehydrogenase, EC 1.1.1.4
   NAD+ + R R 2 3 Butanediol ⇌ H+ + NADH + R Acetoin  (cytosol)
   Genes: WP_039802184.1

2. Acetoin dehydrogenase, EC 1.1.1.303
   NAD+ + R Acetoin → H+ + NADH + Diacetyl  (cytosol)
   Genes: WP_039802194.1

3. HCO3 equilibration reaction, EC 4.2.1.1
   CO2 + H2O ⇌ H+ + Bicarbonate  (cytosol)
   Genes: WP_039800649.1 (can also be spontaneous)